Archaeal ribosomal proteins in Caminicella sporogenes HV-G

Genome GCF_030166575.1 (Clostridia); 2 of 33 orthologous groups present.

- Rpl7Ae, Ribosomal protein L7Ae (RNA K-turn-binding protein) (COG1358): QNI18_RS02985 (WP_242945093.1, 82 aa), QNI18_RS10500 (WP_284552491.1, 107 aa)
- RPL14A, Ribosomal protein L14E/L6E/L27E (COG2163): QNI18_RS02840 (WP_072968678.1, 96 aa)
Not found in this genome: RPP1A (COG2058), RPL13 (COG4352), RPL15A (COG1632), RPL18A (COG1727), RPL19A (COG2147), RPL20A (COG2157), RPL21A (COG2139), RPL24A (COG2075), RPL30E (COG1911), RPL31A (COG2097), Rpl32e (COG1717), RPL34A (COG2174), Rpl35A (COG2451), RPL43A (COG1997), RPL37A (COG2126), RPL39 (COG2167), RPL40A (COG1552), RPL42A (COG1631), RPS3A (COG1890), RPS4A (COG1471), RPS6A (COG2125), RPS8A (COG2007), RPS17A (COG1383), RPS19A (COG2238), RPS24A (COG2004), RPS25 (COG4901), RPS26B (COG4830), RPS27ae (COG1998), RPS27A (COG2051), RPS28A (COG2053), RPS30 (COG4919)
